# Cav1
Organism: Rattus norvegicus (translated from human by orthology)
Identifier: A0A8I6AS98

Regulation collected from pathway and interaction resources:
- Src (Proto-oncogene tyrosine-protein kinase Src) activates (majority of sources) or inhibits Cav1 [Adhesome, BEL-Large-Corpus, BioGRID, HPRD, HPRD-phos, KEGG, Li2012, NCI-PID, NetPath, PhosphoPoint, PhosphoSite, REACH, RLIMS-P, SIGNOR, SPIKE, Sparser, Wang, iPTMnet, phosphoELM; PMID 11075810, 8621645, 8910575, 17016520, 17389395, 18578522, 18707149, 8632005, 11094059, 12036959, 12531427, 12921535, 14992595, 15592455, 19625610, 11451957, 12176037, 15212693, 16332692, 16713182, 17190831, 17517963, 17760830, 17979878, 18176934, 18400052, 18815812, 19409422, 19604397, 20107068, 20201820, 20948305, 21324536, 21382479, 21828338, 21829547, 22596063, 22710722, 23091071, 23280667, 23469926, 23472139, 24131997, 24244013, 24502576, 24525631, 24632723, 24755228, 25097454, 25237397, 25672415, 25937636, 26169283, 26843476, 27170175, 27245276, 27259249, 27376435, 27572515, 28542134, 28899725, 29301501, 29326556, 29340103, 29563255, 30986357, 31382626, 31782728, 31803361, 33051573, 34321069, 18789131]
- Fyn activates (majority of sources) or inhibits Cav1 [Adhesome, BioGRID, HPRD, KEGG, PhosphoNetworks, PhosphoPoint, PhosphoSite, REACH, SIGNOR, Sparser, Wang, iPTMnet, phosphoELM; PMID 10592173, 12529448, 12921535, 14992595, 9252391, 8632005, 11075810, 11805080, 12135605, 12925753, 15466865, 15692085, 16332692, 16943184, 18347068, 20228056, 21705803, 29371975, 33804982, 33928090, 34321069, 16497584, 24632723, 25672415]
- Abl1 activates Cav1 [Adhesome, DIP, HPRD, Li2012, PhosphoPoint, PhosphoSite, REACH, RLIMS-P, SPIKE, Sparser, Wang, dbPTM, iPTMnet, phosphoELM; PMID 11075810, 12531427, 16151024, 20808760, 11094059, 12036959, 15592455, 8632005, 24632723, 25672415, 27292265, 27572515, 20841568, 15951569, 17389395, 18083107, 19534553]
- Egfr activates Cav1 [BEL-Large-Corpus, BioGRID, CancerCellMap, HINT, HPRD, InnateDB, IntAct, Lit-BM-17, NetPath, PhosphoPoint, SPIKE, Wang; PMID 10781609, 12388423, 16407214, 19446582, 15273741, 15657067, 16799092, 22411794, 24658140, 25402006, 9374534, 31980649, 19625610, 15951569, 16332692, 17145710, 18789131]
- A0A8I6G4B8 activates Cav1 [REACH, Sparser, Wang; PMID 25148256, 25748795, 28601906, 29407195, 32082483]
- Ins1 (Insulin-1) activates Cav1 [REACH, Sparser, Wang; PMID 25148256, 25748795, 28601906, 29407195, 32082483]
- Insr activates Cav1 [Adhesome, HPRD, PhosphoPoint, REACH, Wang; PMID 10598578, 12036959, 17699617, 9756945, 32082483]
- Csk (Tyrosine-protein kinase CSK) acts on Cav1 [Adhesome, HINT, HPRD, Lit-BM-17, PhosphoPoint, REACH, Wang; PMID 11805080, 16678999, 24632723, 25148256]
- Ptgs2 (Prostaglandin G/H synthase 2) acts on Cav1 [BioGRID, CellTalkDB, DIP, EMBRACE, Fantom5, HINT, HPRD, Ramilowski2015, SPIKE, STRING, connectomeDB2020, iTALK; PMID 19960513, 11432874, 24089527, 16189514]
- Esr1 acts on Cav1 [BioGRID, Cellinker, HPRD; PMID 22230296, 15496458, 11563984]
- Ptpn1 (Tyrosine-protein phosphatase non-receptor type 1) inhibits Cav1 [Adhesome, DEPOD, DOMINO, HINT, HPRD, IntAct, NCI-PID, SIGNOR, SPIKE, Wang; PMID 12176037, 16388599, 16189514]
- Tgfb1 (Transforming growth factor beta-1 proprotein) acts on Cav1 [CellTalkDB, EMBRACE, Fantom5, REACH, STRING, Wang, iTALK; PMID 32196115, 21829547, 31382626]
- A6JD04 acts on Cav1 [HPRD, PhosphoPoint, SPIKE; PMID 10066366, 16189514]
- A6K2L5 acts on Cav1 [HPRD, PhosphoPoint, SPIKE; PMID 11751885, 16189514]
- App (Amyloid-beta precursor protein) acts on Cav1 [CellTalkDB, EMBRACE, Fantom5, HPRD, Ramilowski2015, SPIKE, connectomeDB2020, iTALK; PMID 9553108, 16189514]
- Grk2 acts on Cav1 [HPRD, PhosphoPoint, SPIKE; PMID 10085129, 16189514]
- Ilk acts on Cav1 [Adhesome, HPRD, PhosphoPoint, Wang; PMID 15654749, 15722199]
- Mapk1 acts on Cav1 [Adhesome, CancerCellMap, HPRD, NetPath, PhosphoPoint, SPIKE, Wang; PMID 12388423, 2388423]
- Prnp (Major prion protein) activates Cav1 [Adhesome, HPRD, KEGG, KEGG-MEDICUS, SPIKE; PMID 10988071, 16713569]
- Ptk2 acts on Cav1 [NetPath, REACH; PMID 19625610, 30881011]
- A6IWH5 acts on Cav1 [HPRD, PhosphoPoint; PMID 10085129]
- A6JW94 activates Cav1 [Adhesome, HPRD, Wang; PMID 15003536]
- Bst1 (ADP-ribosyl cyclase/cyclic ADP-ribose hydrolase 2) acts on Cav1 [CellTalkDB, Fantom5, HPRD, Ramilowski2015, iTALK; PMID 11866528]
- Btk acts on Cav1 [HPRD, PhosphoPoint; PMID 11751885]
- Ccn1 acts on Cav1 [CellTalkDB, EMBRACE, Fantom5, STRING, iTALK; PMID 32196115]
- Csnk2a1 (Casein kinase II subunit alpha) acts on Cav1 [HPRD, PhosphoPoint, PhosphoSite, SIGNOR, iPTMnet, phosphoELM; PMID 8058322]
- Csnk2a2 acts on Cav1 [HPRD, PhosphoPoint, PhosphoSite, SIGNOR, iPTMnet, phosphoELM; PMID 8058322]
- Egf activates Cav1 [CellTalkDB, EMBRACE, Fantom5, STRING, Wang, iTALK; PMID 32196115]
- Erbb2 acts on Cav1 [HPRD, PhosphoPoint; PMID 9685399]
- Foxo1 (Forkhead box protein O1) activates Cav1 [SPIKE; PMID 18444242]
- Gnai2 (Guanine nucleotide-binding protein G(i) subunit alpha-2) acts on Cav1 [CellTalkDB, Cellinker, EMBRACE, Fantom5, HPRD, Ramilowski2015, connectomeDB2020, iTALK; PMID 8621645]
- Grk5 acts on Cav1 [HPRD, PhosphoPoint; PMID 10085129]
- Hras (GTPase HRas) acts on Cav1 [Adhesome, CellTalkDB, EMBRACE, Fantom5, HPRD, Ramilowski2015, SPIKE, STRING, connectomeDB2020, iTALK; PMID 8621645]
- Icam1 (Intercellular adhesion molecule 1) acts on Cav1 [CellTalkDB, EMBRACE, Fantom5, STRING, iTALK; PMID 32196115]
- Kdr acts on Cav1 [HPRD, PhosphoPoint; PMID 12529448]
- Mapk3 (Mitogen-activated protein kinase 3) acts on Cav1 [CancerCellMap, HPRD, NetPath, PhosphoPoint, SPIKE, Wang; PMID 12388423]
- Met activates Cav1 [SIGNOR; PMID 25148256]
- Nr3c1 activates Cav1 [SIGNOR; PMID 23339905]
- Ntrk1 (High affinity nerve growth factor receptor) acts on Cav1 [HPRD, PhosphoPoint; PMID 9867838]
- Ppp2ca (Serine/threonine-protein phosphatase 2A catalytic subunit alpha isoform) inhibits Cav1 [Adhesome; PMID 14645548]
- Ppp2cal1 inhibits Cav1 [Adhesome; PMID 14645548]
- Prkn inhibits Cav1 [SIGNOR; PMID 26627850]
- Ptpn14 inhibits Cav1 [SIGNOR; PMID 32152405]
- Ptpn2 acts on Cav1 [DEPOD; PMID 20940300]
- Snca (Alpha-synuclein) activates Cav1 [BioGRID, Wang; PMID 21693152]
- Tgfbr1 acts on Cav1 [Cui2007, HPRD, NetPath, PhosphoPoint, SPIKE, Wang; PMID 11102446]
- Znrf1 inhibits Cav1 [SIGNOR; PMID 28593998]
- Signalling regulators without a cited paper, each inhibits Cav1: A0A8I6A4X6 [Wang]
- Signalling regulators without a cited paper, each activates Cav1: E2f2, E2f3, Etv4, F3, Sp1, Tfdp1, Tp53 [Wang]; Gss, Slk [KEGG]
- Sp1 (Transcription factor Sp1) induces transcription of Cav1 [ExTRI, NTNU.Curated, RegNetwork, TRED, TRRUST, DoRothEA confidence A; PMID 10684646, 15531587, 17108117, 21631282, 23280667]
- Srebf1 (Sterol regulatory element-binding protein 1) represses transcription of Cav1 [ExTRI, NTNU.Curated, TRRUST, DoRothEA confidence D; PMID 10684646, 19808659, 22474125, 23592983]
- Tp53 (Cellular tumor antigen p53) induces transcription of Cav1 [DoRothEA-reviews, ExTRI, GEREDB, RegNetwork, TFactS, TRED, TRRUST, DoRothEA confidence A; PMID 10684646, 11076533, 17014845, 20610713]
- Etv4 induces transcription of Cav1 [ExTRI, GEREDB, NTNU.Curated; PMID 15138262, 17390339, 19483189]
- Myc (Myc proto-oncogene protein) represses transcription of Cav1 [ExTRI, GEREDB, Pavlidis2021; PMID 10918582, 11258956, 18444242]
- A0A0G2JSI8 induces transcription of Cav1 [ExTRI, HTRIdb; PMID 24218937, 20610535]
- Esr1 represses transcription of Cav1 [DoRothEA-A, ExTRI, HTRIdb, NTNU.Curated, PAZAR, RegNetwork, TRED, DoRothEA confidence A; PMID 12138116, 18414489]
- Etv5 induces transcription of Cav1 [ExTRI, NTNU.Curated; PMID 15138262, 17390339]
- Foxo1 (Forkhead box protein O1) induces transcription of Cav1 [ExTRI, NTNU.Curated, TFe, DoRothEA confidence A; PMID 18444242, 20082134]
- Ppara (Peroxisome proliferator-activated receptor alpha) induces transcription of Cav1 [ExTRI, GEREDB, NTNU.Curated; PMID 15314095, 20146263]
- A0A8I6AMA1 represses transcription of Cav1 [Pavlidis2021; PMID 11258956]
- A6IFX9 induces transcription of Cav1 [ExTRI, NTNU.Curated; PMID 19483189]
- Atf3 (Cyclic AMP-dependent transcription factor ATF-3) induces transcription of Cav1 [NTNU.Curated; PMID 17952119]
- Egr1 induces transcription of Cav1 [ExTRI, NTNU.Curated, PAZAR, DoRothEA confidence D; PMID 23091071]
- Gata6 (Transcription factor GATA-6) represses transcription of Cav1 [ExTRI, TRRUST, DoRothEA confidence D; PMID 21514437]
- Tfdp1 induces transcription of Cav1 [RegNetwork, TRED, TRRUST, DoRothEA confidence A; PMID 10684646]
- Transcription factors without a cited paper, each regulates transcription of Cav1: E2f4 [PAZAR, RegNetwork, TRED, DoRothEA confidence A]
- Binding partners, no direction known: A0A0G2JSI8 [BioGRID, CancerCellMap, Cui2007, DIP, HPRD, Lit-BM-17, NetPath, SPIKE, Wang; PMID 38289986, 11278309, 16713569]; A0A8I5Y5L2 [Adhesome, BioGRID, HINT, HPRD, IntAct; PMID 15976327, 17658519, 20460433, 27250250, 22614015, 24625804]; A0A8I6AQL1 [Adhesome, Wang; PMID 10592173]; A0A8I6GI01 [Adhesome, BioGRID, HINT, HPRD, SPIKE; PMID 12176037, 25672415, 24632723, 16189514]; A6HFI9 [HPRD, SPIKE; PMID 12507501, 16713569]; A6I4M1 [Adhesome, DIP, HINT; PMID 15504032, 20808760]; A6I681 [Cui2007, Wang]; A6IYM5 [NetPath, Wang; PMID 11112773]; A6KCT9 [Adhesome, Wang; PMID 10592173]; Acvrl1 [InnateDB, Wang; PMID 18065769]; Cav1 [HINT, HPRD, NetPath; PMID 35544577, 11114180, 10781609, 11075810, 11102446, 11956154, 19625610, 19641024]; Cav2 [BioGRID, HINT, HPRD, IntAct, SPIKE; PMID 12414992, 18081315, 10212252, 24013648, 33961781, 9361015, 16189514]; Cd40 [HPRD, InnateDB; PMID 14665433]; Cdh1 [InnateDB, NetPath; PMID 14706341, 19641024]; Dnm1 [CancerCellMap, Cui2007, HPRD, NetPath, SPIKE, Wang; PMID 11956154]; Dnm2 [Adhesome, Wang; PMID 15811383]; Flna [Adhesome, HPRD, Wang; PMID 10637311]; Flot1 [BioGRID, SPIKE; PMID 25204797, 17145710]; Flot2 [HPRD, SPIKE; PMID 10212252, 16189514]; Gja1 [HPRD, SPIKE; PMID 11980479, 16189514]; Gjb2 [HPRD, SPIKE; PMID 11980479, 16189514]; Hat1 [Cui2007, Wang]; Id1 [IntAct, Lit-BM-17; PMID 17855368]; Itgb1 [Adhesome, KEGG, Wang; PMID 10592173]; Itgb3 [Adhesome, Wang; PMID 10592173]; Itgb4 [Adhesome, Wang; PMID 10592173]; Itgb6 [Adhesome, Wang; PMID 10592173]; Itgb8 [Adhesome, Wang; PMID 10592173]; Kat7 [Cui2007, Wang]; Kcna3 [HINT, Lit-BM-17; PMID 26931497, 34196606, 18218624]
- Binding partners, no direction known: Kcnh2 [Adhesome, Wang; PMID 15800067]; Lrp1 [Adhesome, HPRD; PMID 14593097]; Nf2 [Adhesome, Wang; PMID 16405917]; Nos3 [Cui2007, HINT, HPRD, Wang; PMID 11425855, 17502619, 8910295]; Plaur [Adhesome, Wang; PMID 10087270]; Pld1 [Adhesome, HPRD, NetPath, SPIKE, Wang; PMID 10090765, 12429840]; Pld2 [BioGRID, HPRD; PMID 10675563]; Pten [Adhesome, HPRD, SPIKE, Wang; PMID 12176037]; Ptpn6 [Adhesome, HPRD, SPIKE; PMID 12176037, 16189514]; Ptprf [Adhesome, HPRD, SPIKE; PMID 12176037]; Rhoa [Adhesome, HINT, HPRD, NetPath; PMID 20460433, 9647788, 18434385]; S1pr1 [HPRD, SPIKE; PMID 10921915, 16189514]; Snap25 [Cui2007, Wang]; Tnfrsf1b [CancerCellMap, HPRD, NetPath, Wang; PMID 11112773]; Traf2 [BioGRID, CancerCellMap, HPRD, NetPath, SPIKE, Wang; PMID 11112773, 11805080, 16713569]; Traf6 [HPRD, InnateDB; PMID 14665433]; Zeb1 [Cui2007, Wang]